Organism: Homo sapiens
Evidence: text mining, prediction, high-throughput screens or automatic expansion of pathway diagrams; not curated as such by hand

Text-mined or predicted regulation:
1. Transcription factors without a cited paper, each regulates transcription of [this gene product]: CEBPA, CTCF, ETS1, FOS, FOXA1, MITF, RUNX1, SPI1 [PAZAR, DoRothEA confidence D]; EGR1 [HOCOMOCO, PAZAR, DoRothEA confidence C]; EP300 [ENCODE-distal]; HNF4A [ENCODE-proximal, JASPAR, PAZAR, DoRothEA confidence C]; HOXB7 [HOCOMOCO, ReMap, DoRothEA confidence C]; TEAD2, TFAP4, TP53, ZHX2, ZNF766 [ReMap, DoRothEA confidence D]

Target: GNG4
Identifier: P50150
Protein name: Guanine nucleotide-binding protein G(I)/G(S)/G(O) subunit gamma-4